GMP biosynthesis via salvage pathway in Pseudolactococcus piscium

Class: Purine metabolism. Proteins placed by automatic annotation (unreviewed entries).

Sub-pathway: GMP from guanine
Step 1 of 1: hypoxanthine phosphoribosyltransferase (EC 2.4.2.8). Genes: RU86_GL002106 (A0A2A5S1J5)
  GMP + diphosphate = guanine + 5-phospho-alpha-D-ribose 1-diphosphate [RHEA:25424]
  IMP + diphosphate = hypoxanthine + 5-phospho-alpha-D-ribose 1-diphosphate [RHEA:17973]
